A KEGG organism pathway
Organism: Streptomyces californicus (Prokaryotes > Bacteria > Actinomycetota > Streptomyces)
The steps and any description are KEGG's general ones. This genome's genes are matched to them by orthology.
Only part of this genome's gene assignments is listed here.

Reaction sequence 1
(1) L-Serine + L-Homocysteine => L-Cystathionine. L-Serine + L-Homocysteine <=> L-Cystathionine + H2O (R01290, EC 4.2.1.22). Catalysed by cystathionine beta-synthase: I6J39_12830.
(2) L-Cystathionine => L-Cysteine. L-Cystathionine + H2O <=> L-Cysteine + Ammonia + 2-Oxobutanoate (R01001, EC 4.4.1.1). Catalysed by cystathionine gamma-lyase: I6J39_17330, I6J39_29825.

Reaction sequence 2 (genes listed for only part of it)
(1) L-Methionine => S-Adenosyl-L-methionine. Orthophosphate + Diphosphate + S-Adenosyl-L-methionine <=> ATP + L-Methionine + H2O (R00177, EC 2.5.1.6). Catalysed by S-adenosylmethionine synthetase: I6J39_04475.
(2) S-Adenosyl-L-methionine => S-Adenosyl-L-homocysteine. Reaction R04858.
(3) S-Adenosyl-L-homocysteine => L-Homocysteine. S-Adenosyl-L-homocysteine + H2O <=> Adenosine + L-Homocysteine (R00192, EC 3.13.2.1). Catalysed by adenosylhomocysteinase: I6J39_12505.
(4) L-Serine + L-Homocysteine => L-Cystathionine. Reaction R01290 (I6J39_12830), as in step 1 of reaction sequence 1.

Reaction sequence 3 (genes listed for only part of it)
(1) Tetrahydrofolate <=> 5,10-Methylenetetrahydrofolate. 5,10-Methylenetetrahydrofolate + Glycine + H2O <=> Tetrahydrofolate + L-Serine (R00945, EC 2.1.2.1). Catalysed by glycine hydroxymethyltransferase: I6J39_24785, I6J39_24870, I6J39_25515.
(2) 5,10-Methylenetetrahydrofolate <=> 5,10-Methenyltetrahydrofolate. 5,10-Methylenetetrahydrofolate + NADP+ <=> 5,10-Methenyltetrahydrofolate + NADPH (R01220, EC 1.5.1.5). Catalysed by methylenetetrahydrofolate dehydrogenase (NADP+) / methenyltetrahydrofolate cyclohydrolase: I6J39_21340, I6J39_22105.
(3) 5,10-Methenyltetrahydrofolate <=> 10-Formyltetrahydrofolate. 5,10-Methenyltetrahydrofolate + H2O <=> 10-Formyltetrahydrofolate + H+ (R01655, EC 3.5.4.9). Catalysed by methylenetetrahydrofolate dehydrogenase (NADP+) / methenyltetrahydrofolate cyclohydrolase: I6J39_21340, I6J39_22105.
(4) 10-Formyltetrahydrofolate <=> Tetrahydrofolate. Reaction R00943.

Further reactions
* Betaine aldehyde => Betaine. Betaine aldehyde + NAD+ + H2O <=> Betaine + NADH + 2 H+ (R02565, EC 1.2.1.8). Catalysed by betaine-aldehyde dehydrogenase: I6J39_26620, I6J39_26705, I6J39_30820.
* Betaine aldehyde => Betaine. Betaine aldehyde + NADP+ + H2O <=> Betaine + NADPH + 2 H+ (R02566, EC 1.2.1.8). Catalysed by betaine-aldehyde dehydrogenase: I6J39_26620, I6J39_26705, I6J39_30820.
* 5-Methyltetrahydrofolate <=> Tetrahydrofolate. 5-Methyltetrahydrofolate + L-Homocysteine <=> Tetrahydrofolate + L-Methionine (R00946, EC 2.1.1.13). Catalysed by 5-methyltetrahydrofolate--homocysteine methyltransferase: metH (I6J39_05405).
* Tetrahydrofolate <=> 5,10-Methylenetetrahydrofolate. [Protein]-S8-aminomethyldihydrolipoyllysine + Tetrahydrofolate <=> Dihydrolipoylprotein + 5,10-Methylenetetrahydrofolate + Ammonia (R04125, EC 2.1.2.10). Catalysed by glycine cleavage system T protein (aminomethyltransferase): gcvT (I6J39_25525).
* 5,10-Methylenetetrahydrofolate <=> Tetrahydrofolate. 5,10-Methylenetetrahydrofolate + dUMP + NADPH + H+ <=> Tetrahydrofolate + dTMP + NADP+ (R06613, EC 2.1.1.148). Catalysed by thymidylate synthase (FAD): I6J39_27025.
* 5,10-Methylenetetrahydrofolate => 5-Methyltetrahydrofolate. 5-Methyltetrahydrofolate + NAD+ <=> 5,10-Methylenetetrahydrofolate + NADH + H+ (R07168, EC 1.5.1.54). Catalysed by methylenetetrahydrofolate reductase (NADH): metF (I6J39_07625).
* 5,10-Methenyltetrahydrofolate => Folinic acid. Folinic acid <=> 5,10-Methenyltetrahydrofolate + H2O (R02300, EC 2.1.2.10). Catalysed by glycine cleavage system T protein (aminomethyltransferase): gcvT.
* Folinic acid => 5,10-Methenyltetrahydrofolate. ATP + Folinic acid + H+ <=> ADP + Orthophosphate + 5,10-Methenyltetrahydrofolate (R02301, EC 6.3.3.2). Catalysed by 5-formyltetrahydrofolate cyclo-ligase: I6J39_13610.
* 5,10-Methenyltetrahydrofolate => Tetrahydrofolate. 5'-Phosphoribosylglycinamide + 5,10-Methenyltetrahydrofolate + H2O <=> 5'-Phosphoribosyl-N-formylglycinamide + Tetrahydrofolate (R04326, EC 2.1.2.2). Catalysed by phosphoribosylglycinamide formyltransferase 1: I6J39_22085.
* 10-Formyltetrahydrofolate => Tetrahydrofolate. 10-Formyltetrahydrofolate + H2O <=> Formate + Tetrahydrofolate (R00944, EC 3.5.1.10). Catalysed by formyltetrahydrofolate deformylase: purU (I6J39_20430).
* 10-Formyltetrahydrofolate <=> Tetrahydrofolate. 10-Formyltetrahydrofolate + 5'-Phosphoribosylglycinamide <=> Tetrahydrofolate + 5'-Phosphoribosyl-N-formylglycinamide (R04325, EC 2.1.2.2). Catalysed by phosphoribosylglycinamide formyltransferase 1: I6J39_22085.
* 10-Formyltetrahydrofolate <=> Tetrahydrofolate. 10-Formyltetrahydrofolate + 1-(5'-Phosphoribosyl)-5-amino-4-imidazolecarboxamide <=> Tetrahydrofolate + 1-(5'-Phosphoribosyl)-5-formamido-4-imidazolecarboxamide (R04560, EC 2.1.2.3). Catalysed by phosphoribosylaminoimidazolecarboxamide formyltransferase / IMP cyclohydrolase: purH (I6J39_22090).
* L-Homocysteine => L-Methionine. S-Methyl-L-methionine + L-Homocysteine <=> 2 L-Methionine (R11063, EC 2.1.1.10). Catalysed by homocysteine S-methyltransferase: mmuM (I6J39_27915).

Other genes on the map
* gcvP (I6J39_04005): aminomethyl-transferring glycine dehydrogenase [K00281; EC 1.4.4.2]
* lpdA (I6J39_07980): dihydrolipoyl dehydrogenase [K00382; EC 1.8.1.4]
* gcvH (I6J39_25520): glycine cleavage system protein GcvH [K02437]

Name of this pathway: One carbon pool by folate - Streptomyces californicus
KEGG pathway scal00670
Class: Metabolism > Metabolism of cofactors and vitamins

Modules complete in this genome
* Cysteine biosynthesis, homocysteine + serine => cysteine (M00338)
* Glycine cleavage system (M00621)
